Organism: Eragrostis curvula
Source: MapMan bin assignment (PLAZA 5.0)

Genes assigned to this bin (1):
- EJB05_23871

MapMan bin: Secondary metabolism > terpenoids > carotenoid biosynthesis > xanthophylls > neoxanthin biosynthesis cofactor (NXD1)
Identifier: 9.1.6.2.5
Parent bin: Secondary metabolism > terpenoids > carotenoid biosynthesis > xanthophylls
